Organism: Puniceicoccus vermicola. Proteins placed by automatic annotation (unreviewed entries).

Other members. Genes: H5P30_00105 (A0A7X1AUB5)

Pathway: osmoregulated periplasmic glucan (OPG) biosynthesis (glycan metabolism) in Puniceicoccus vermicola.
